Organism: Zostera marina
Source: ZmarinaCyc enzyme list, placed on PMN pathways by enzyme name (computationally predicted pathway/genome database)

Steps:
1. 2 ATP + L-glutamine + hydrogen carbonate + H2O => L-glutamate + carbamoyl phosphate + 2 ADP + phosphate + 2 H+ (EC 6.3.5.5)
   enzyme: carbamoyl phosphate synthetase, encoded by Zosma05g21190, Zosma06g18800, Zosma05g02110, Zosma07g03070
2. L-aspartate + carbamoyl phosphate => H+ + N-carbamoyl-L-aspartate + phosphate (EC 2.1.3.2)
   enzyme: aspartate carbamoyltransferase, encoded by Zosma03g29550, Zosma07g00460
3. H+ + N-carbamoyl-L-aspartate => (S)-dihydroorotate + H2O (EC 3.5.2.3)
   enzyme: dihydroorotase, encoded by Zosma01g08200
4. an electron-transfer quinone + (S)-dihydroorotate [in] => an electron-transfer quinol + orotate [in] (EC 1.3.5.2; location: inner membrane (sensu Gram-negative Bacteria))
   enzyme: dihydroorotate dehydrogenase, encoded by Zosma01g21810
5. 5-phospho-α-D-ribose 1-diphosphate + orotate => orotidine 5'-phosphate + diphosphate (EC 2.4.2.10)
   enzyme: orotate phosphoribosyltransferase, encoded by Zosma05g30450
6. orotidine 5'-phosphate + H+ => UMP + CO2 (EC 4.1.1.23)
   enzyme: orotidine-5'-phosphate decarboxylase, encoded by Zosma05g30450

Genes (9): Zosma05g21190, Zosma06g18800, Zosma05g02110, Zosma07g03070, Zosma03g29550, Zosma07g00460, Zosma01g08200, Zosma01g21810, Zosma05g30450

The pathway described above is: UMP biosynthesis I

Identifier: PWY-5686
Synonyms: uridine-5'-phosphate biosynthesis I; de novo biosynthesis of uridine-5'-phosphate I; de novo biosynthesis of uridine-5'-monophosphate I
Pathway class: UMP Biosynthesis
Part of: superpathway of pyrimidine deoxyribonucleotides de novo biosynthesis; superpathway of pyrimidine ribonucleotides de novo biosynthesis
Linked pathways: UMP -> UTP and CTP de novo biosynthesis; L-aspartate -> L-aspartate biosynthesis; L-glutamine -> L-glutamine biosynthesis I
Evidence in the reference record: experimental

Summary (from the reference record of this pathway):
General background: Besides purines (see superpathway of purine nucleotides de novo biosynthesis I) pyrimidines represent the other class of nucleotides found in all living organisms. Pyrimidines belong to the most important cellular components involved in growth, development and reproduction of plants as well as a large number of essential metabolic progressions such as interconversions from sugar to polysaccharides to glycoproteins and phospholipids [PMID 12369616] [PMID 14977572] [PMID 16024685] [PMID 16669783]. The de novo biosynthesis of pyrimidine nucleotide (this pathway) appears to be one of the most ancient biochemical pathways as it is evolutionary conserved in all species. Although the enzymatic steps in this pathway are conserved throughout all living beings some differences in the enzymes are perceptible between plants and other organisms. While in plants the first three steps are catalyzed by three different proteins such as in bacteria mammals proceed via one multifunctional protein, i.e. CAD (Carbamoylphosphate/synthase-Aspartate/transcarbamoylase-Dihydroorotase) [PMID 8619816]. But then, the last two steps of the pathway are carried out by a bi-functional enzyme in plants and mammals (UMP synthetase) [PMID 2876681] [PMID 9490773] whereas bacteria express two separate proteins for that purpose. Insofar, the plant pathway in terms of enzymes resembles a chimera between prokaryotes and other eukaryotic organisms. All the enzymatic steps but one takes place in the chloroplast [PMID 16664505]. The one exception is the reaction catalyzed by dihydroorotate dehydrogenase, forming orotate (OA) from dihydroorotate (DHO) that has been found to occur in the mitochondria. Therefore the de novo pyrimidine biosynthesis pathway is distributed between two different subcellular locations implying the involvement of transporters. These transporters have to organize the transport of DHO into and OR out of the mitochondria to provide the UMP synthase with the substrate for the final reaction that forms UMP. So far, none of those transporters have been identified yet but recent research concerning a large family of nucleoside transporters in Arabidopsis thaliana indicate that some of them may be functional complementary to transporters involved in yeast pyrimidine metabolism such as the yeast uracil permease [PMID 12810710]. About the pathway: The de novo pyrimidine nucleotide biosynthetic pathway comprises of six enzymatic steps converting carbamoyl phosphate (CP), aspartate and 5-phosphoribosyl-1-pyrophosphate (PRPP) to the first pyrimidin, i.e. uridine-5'-monophosphate (UMP). The first enzyme, carbamoylphosphate synthase (CPSase) forms carbamoyl-phosphate which is not only an intermediate of pyrimidine synthesis but also a precursor for arginine biosynthesis I (via L-ornithine). The CPAse in plants consists of two subunits which are encoded by different genes. The small subunit (CarA - At3g27740) of CPAse exhibits glutamine amidotransferase activity (EC 6.3.5.5) whereas the large subunit (CarB - At1g29900) catalyzes the CPAse reaction (see ammonium + CO2 + 2 ATP + H2O → carbamoyl-phosphate + 2 ADP + phosphate + 3 H+) and is discussed as having regulatory properties. However, the enzyme has not yet been isolated and functionally characterized in Arabidosis. The next step catalyzed by aspartate transcarbamoylase (ATCase) condensates CP with aspartate and forms carbamoylaspartate (CA) [PMID 8041358] which is cyclizised in the following reaction top form the pyrimidine ring in dihydroorotate. The cDNA of Arabidopsis thaliana encoding for the corresponding enzyme, i.e. dihydroorotase has been isolated but remains to be characterized. The dihydroorotic dehydrogenase, the enzyme oxidizing dihydroorotate to yield orotate has been identified in Arabidopsis by functional complementation of auxotrophic yeast mutants [PMID 1303803] and its purified form shown to be structurally and biochemically different from the corresponding animal enzyme [PMID 12372626]. The final two steps, the condensation of orotate with PRPP forming orotidine 5'-monophosphate (OMP) followed by the decarboylation or OMP to finally form UMP is carried out by the bi-functional UMP synthase. The gene encoding this enzyme merges orotate phosphoribosyltransferase activity (5'-domain) and orotidylate decarboxylase acitivity (3'-domain) which has been shown by functional complementation in yeast mutants deficient in either one of those activities [PMID 8041358]. This step is considered as the rate-limiting step of the overall de novo biosynthesis of pyrimidine nucleotides [PMID 9490773].
